Organism: Vanilla planifolia
Source: MapMan bin assignment (PLAZA 5.0)

Violaxanthin de-epoxidase (1):
HPP92_020222

Zeaxanthin epoxidase (1):
HPP92_010971

MapMan bin: Photosynthesis > photophosphorylation > photosystem II > photosynthetic acclimation > non-photochemical quenching (NPQ) > qE/qZ-type quenching > xanthophyll cycle
Identifier: 1.1.1.5.3.1.2
Parent bin: Photosynthesis > photophosphorylation > photosystem II > photosynthetic acclimation > non-photochemical quenching (NPQ) > qE/qZ-type quenching
Child terms with annotated genes: Photosynthesis > photophosphorylation > photosystem II > photosynthetic acclimation > non-photochemical quenching (NPQ) > qE/qZ-type quenching > xanthophyll cycle > violaxanthin de-epoxidase (VDE) (1); Photosynthesis > photophosphorylation > photosystem II > photosynthetic acclimation > non-photochemical quenching (NPQ) > qE/qZ-type quenching > xanthophyll cycle > zeaxanthin epoxidase (ZEP) (1)
